Folate Metabolism in Bradyrhizobium neotropicale BR 10247
Subsystem of EMBL GEMs Bradyrhizobium neotropicale BR 10247, a genome-scale metabolic model of Bradyrhizobium neotropicale BR 10247. It holds 12 reactions and 12 genes.
The model file names no subsystems; reactions are grouped by the subsystem or pathway that their identifiers have in BiGG, VMH, KEGG or MetaCyc, so a group may be only a fragment of its pathway.

- Glycolaldehyde + H2O + NAD+ => Glycolate + 2 H+ + NADH in the cytosol. Glycolaldehyde dehydrogenase (EC 1.2.1.21), encoded by WP_063677015.1 or WP_063678224.1.
- ATP + 2 Amino 4 hydroxy 6 hydroxymethyl 7 8 dihydropteridine => AMP + H+ + 2 Amino 4 hydroxy 6 hydroxymethyl 7 8 dihydropteridine diphosphate in the cytosol. 2-amino-4-hydroxy-6-hydroxymethyldihydropteridine diphosphokinase, encoded by WP_063680721.1.
- 4-Aminobenzoate + 2 Amino 4 hydroxy 6 hydroxymethyl 7 8 dihydropteridine diphosphate => Dihydropteroate + Diphosphate in the cytosol. Dihydropteroate synthase (EC 2.5.1.15), encoded by WP_063680720.1 or WP_063680721.1.
- 5,10-Methylenetetrahydrofolate + NADP+ <=> 5,10-Methenyltetrahydrofolate + NADPH in the cytosol. Methylenetetrahydrofolate dehydrogenase (NADP) (EC 1.5.1.5), encoded by WP_027555340.1 or AXW67_RS40920.
- H2O + 5,10-Methenyltetrahydrofolate <=> 10-Formyltetrahydrofolate + H+ in the cytosol. Methenyltetrahydrofolate cyclohydrolase (EC 3.5.4.9), encoded by WP_027555340.1 or AXW67_RS40920.
- 10-Formyltetrahydrofolate + H2O => Formate + H+ + 5,6,7,8-Tetrahydrofolate in the cytosol. Formyltetrahydrofolate deformylase (EC 3.5.1.10), encoded by WP_027554730.1 or WP_063682192.1.
- H2O + 5,10-Methenyltetrahydrofolate => 5-Formyltetrahydrofolate + H+ in the cytosol. Tetrahydrofolate aminomethyltransferase (EC 2.1.2.10), encoded by WP_063681586.1.
- 5-Formyltetrahydrofolate + H+ => H2O + 5,10-Methenyltetrahydrofolate in the cytosol. Aminomethyltransferase (EC 2.1.2.10), encoded by WP_063677231.1.
- 2 H+ + 5,10-Methylenetetrahydrofolate + NADH => 5-Methyltetrahydrofolate + NAD+ in the cytosol. 5,10-methylenetetrahydrofolate reductase (NADH) (EC 1.5.1.20), encoded by WP_027555830.1.
- H+ + 5,10-Methylenetetrahydrofolate + NADH => 5-Methyltetrahydrofolate + NAD+ in the cytosol. 5,10-methylenetetrahydrofolate reductase (NADH) (EC 1.5.1.20), encoded by WP_027555830.1.
- 7,8-Dihydrofolate + NADP+ <=> NADPH + Folate in the cytosol. Dihydrofolate reductase, no gene assigned.
- NADPH + Folate => 7,8-Dihydrofolate + NADP+ in the cytosol. Folate reductase (EC 1.5.1.3), encoded by WP_063677909.1.

Genes: WP_063680720.1, WP_063680721.1, WP_063677909.1, WP_063677231.1, WP_027554730.1, WP_063682192.1, WP_063677015.1, WP_063678224.1, WP_027555340.1, AXW67_RS40920, WP_027555830.1, WP_063681586.1